EMBL GEMs Streptomyces virginiae NRRL ISP 5094: Polyprenyl Metabolism
Organism: Streptomyces virginiae NRRL ISP 5094
4 reactions and 1 gene.
The model file names no subsystems; reactions are grouped by the subsystem or pathway that their identifiers have in BiGG, VMH, KEGG or MetaCyc, so a group may be only a fragment of its pathway.

reaction | equation | compartment | EC | gene rule | PMID
DCPDPS | Farnesyl diphosphate + 7 Isopentenyl diphosphate => 7 Diphosphate + (E,E,E,E,E,E,E,Z,Z) Decaprenyl diphosphate | cytosol | - | - | -
UDPDPS2 | Isopentenyl diphosphate + (E,E,E,E,E,E,E,Z,Z) Decaprenyl diphosphate => Diphosphate + Undecaprenyl diphosphate | cytosol | - | WP_030819324.1 | -
Decaprenyl synthase | Farnesyl diphosphate + 7 Isopentenyl diphosphate => 7 Diphosphate + All trans Decaprenyl diphosphate | cytosol | 2.5.1.91 | - | -
Undecaprenyl-diphosphate synthase | Isopentenyl diphosphate + All trans Decaprenyl diphosphate => Diphosphate + Undecaprenyl diphosphate | cytosol | - | WP_030819324.1 | -